FMN biosynthesis in Extibacter muris

Class: Cofactor biosynthesis. Proteins placed by automatic annotation (unreviewed entries).

Sub-pathway: FMN from riboflavin (ATP route)
Step 1 of 1: riboflavin kinase (EC 2.7.1.26); FAD synthase (EC 2.7.7.2). Genes: E1963_03035 (A0A4R4FJZ9)
  riboflavin + ATP = FMN + ADP + H(+) [RHEA:14357]
  FMN + ATP + H(+) = FAD + diphosphate [RHEA:17237]
